Upstream protein: Grb10
Organism: Mus musculus (translated from human by orthology)
Modification: phosphorylation
Evidence: text mining, prediction, high-throughput screens or automatic expansion of pathway diagrams; not curated as such by hand; the effect may be indirect
Protein name: Growth factor receptor-bound protein 10

Proteins and sites reported downstream:
Akt1: Thr308 [NCI-PID; PMID 11809791]; Ser473 [NCI-PID; PMID 11809791]; Tyr474 [NCI-PID; PMID 11809791]